One subsystem of EMBL GEMs Thermobifida halotolerans YIM 90462, a genome-scale metabolic model of Thermobifida halotolerans YIM 90462: 31 reactions and 24 genes.
The model file names no subsystems; reactions are grouped by the subsystem or pathway that their identifiers have in BiGG, VMH, KEGG or MetaCyc, so a group may be only a fragment of its pathway.

1. 4 aminobutyrate reversible transport in via proton symport
   4-Aminobutanoate [extracellular space] + H+ [extracellular space] <-> 4-Aminobutanoate [cytosol] + H+ [cytosol]

2. Acetaldehyde reversible transport
   Acetaldehyde [extracellular space] <-> Acetaldehyde [cytosol]
   Genes: none (spontaneous)

3. L alanine reversible transport via proton symport
   L-Alanine [extracellular space] + H+ [extracellular space] <-> L-Alanine [cytosol] + H+ [cytosol]
   Genes: WP_068688004.1 or WP_068688694.1

4. Alanine-Sodium symporter
   L-Alanine [extracellular space] + Sodium [extracellular space] -> L-Alanine [cytosol] + Sodium [cytosol]
   Genes: WP_068688694.1

5. L arganine reversible transport via proton symport
   L-Arginine [extracellular space] + H+ [extracellular space] -> L-Arginine [cytosol] + H+ [cytosol]
   Genes: WP_068692766.1

6. Benzoate transport (diffusion)
   Benzoate [extracellular space] <-> Benzoate [cytosol]
   Genes: none (spontaneous)

7. CAATPS
   ATP [cytosol] + 2 Calcium [cytosol] + H2O [cytosol] -> ADP [cytosol] + Phosphate [cytosol] + 2 Calcium [extracellular space] + H+ [extracellular space]
   Genes: WP_068690021.1

8. Choline transport via proton symport
   Choline [extracellular space] + H+ [extracellular space] <-> Choline [cytosol] + H+ [cytosol]
   Genes: WP_084012730.1

9. CO2 transporter via diffusion
   CO2 [extracellular space] <-> CO2 [cytosol]
   Genes: none (spontaneous)

10. Deoxyadenosine transport in via proton symport
   Deoxyadenosine [extracellular space] + H+ [extracellular space] -> Deoxyadenosine [cytosol] + H+ [cytosol]
   Genes: WP_068688071.1

11. Deoxyribose transport via ABC system
   ATP [cytosol] + H2O [cytosol] + Deoxyribose [extracellular space] -> ADP [cytosol] + H+ [cytosol] + Phosphate [cytosol] + Deoxyribose [cytosol]

12. Ethanolamine transport via diffusion  extracellular
   Ethanolamine [extracellular space] <-> Ethanolamine [cytosol]

13. D-glucose transport in via proton symport
   D-Glucose [extracellular space] + H+ [extracellular space] -> D-Glucose [cytosol] + H+ [cytosol]
   Genes: WP_068690656.1

14. Glycine reversible transport via proton symport
   Glycine [extracellular space] + H+ [extracellular space] <-> Glycine [cytosol] + H+ [cytosol]
   Genes: WP_068688694.1

15. Guanosine transport in via proton symport
   Guanosine [extracellular space] + H+ [extracellular space] -> Guanosine [cytosol] + H+ [cytosol]
   Genes: WP_068688071.1

16. Guanine reversible transport via proton symport
   Guanine [extracellular space] + H+ [extracellular space] -> Guanine [cytosol] + H+ [cytosol]
   Genes: WP_084012518.1

17. H2O transport via diffusion
   H2O [extracellular space] <-> H2O [cytosol]
   Genes: none (spontaneous)

18. H2St
   Hydrogen sulfide [extracellular space] <-> Hydrogen sulfide [cytosol]
   Genes: none (spontaneous)

19. Hypoxanthine reversible transport via proton symport
   H+ [extracellular space] + Hypoxanthine [extracellular space] -> H+ [cytosol] + Hypoxanthine [cytosol]
   Genes: WP_084012518.1

20. Potassium reversible transport  via proton symport
   H+ [extracellular space] + Potassium [extracellular space] -> H+ [cytosol] + Potassium [cytosol]
   Genes: WP_068687979.1 or WP_068688603.1 or WP_068693413.1 or (WP_068688603.1 and WP_068688605.1)

21. Melibiose transport in via symport
   H+ [extracellular space] + Melibiose [extracellular space] -> H+ [cytosol] + Melibiose [cytosol]

22. Sodium proton antiporter  HNA is 11
   Sodium [cytosol] + H+ [extracellular space] -> H+ [cytosol] + Sodium [extracellular space]
   Genes: WP_068689291.1 or WP_068689296.1 or WP_068690197.1 or WP_068690201.1 or WP_068690207.1 or WP_068690331.1 or WP_068690336.1 or WP_068692444.1

23. Ammonia reversible transport
   Ammonium [extracellular space] <-> Ammonium [cytosol]
   Genes: WP_068687659.1 (can also be spontaneous)

24. NO transport (diffusion)
   Nitric oxide [extracellular space] <-> Nitric oxide [cytosol]

25. O2 transport  diffusion
   O2 [extracellular space] <-> O2 [cytosol]
   Genes: none (spontaneous)

26. Phosphate reversible transport via symport
   H+ [extracellular space] + Phosphate [extracellular space] <-> H+ [cytosol] + Phosphate [cytosol]
   Genes: WP_084012403.1

27. Pantothenate reversible transport via proton symport
   H+ [extracellular space] + (R)-Pantothenate [extracellular space] <-> H+ [cytosol] + (R)-Pantothenate [cytosol]
   Genes: WP_068687988.1

28. L proline reversible transport via proton symport
   H+ [extracellular space] + L-Proline [extracellular space] <-> H+ [cytosol] + L-Proline [cytosol]
   Genes: WP_068691272.1

29. Na+/Proline-L symporter
   Sodium [extracellular space] + L-Proline [extracellular space] -> Sodium [cytosol] + L-Proline [cytosol]
   Genes: WP_068691272.1

30. Spermidine transport out via proton antiport
   Spermidine [cytosol] + H+ [extracellular space] -> H+ [cytosol] + Spermidine [extracellular space]

31. Xanthosine transport in via proton symport
   H+ [extracellular space] + Xanthosine [extracellular space] <-> H+ [cytosol] + Xanthosine [cytosol]
   Genes: WP_068688071.1

Subsystem: Transport, extracellular